PlantSEED subsystem: Photosystem II

Organism: Vitis vinifera. PlantSEED functional roles with their genes and reactions; genes were assigned by protein similarity to curated Arabidopsis enzymes.

Photosystem II CP22 protein PsbS
  genes: GSVIVT01008866001
  2 H2O + 2 Plastoquinone A + 4 hn <=> O2 + 2 Plastoquinol-9
Photosystem II oxygen evolving complex protein PsbP
  genes: GSVIVT01020818001
  2 H2O + 2 Plastoquinone A + 4 hn <=> O2 + 2 Plastoquinol-9
Photosystem II oxygen evolving complex protein PsbQ
  genes: GSVIVT01002809001
  2 H2O + 2 Plastoquinone A + 4 hn <=> O2 + 2 Plastoquinol-9
Photosystem II protein Psb27
  genes: GSVIVT01030552001
  2 H2O + 2 Plastoquinone A + 4 hn <=> O2 + 2 Plastoquinol-9
Photosystem II protein PsbK
  genes: GSVIVT01037458001
  2 H2O + 2 Plastoquinone A + 4 hn <=> O2 + 2 Plastoquinol-9
Photosystem II protein PsbX
  genes: GSVIVT01035449001
  2 H2O + 2 Plastoquinone A + 4 hn <=> O2 + 2 Plastoquinol-9
Photosystem II stability/assembly factor HCF136/Ycf48
  genes: GSVIVT01012045001
  2 H2O + 2 Plastoquinone A + 4 hn <=> O2 + 2 Plastoquinol-9
Putative chaperon-like protein Ycf39 for quinone binding in Photosystem II
  genes: GSVIVT01023933001
  2 H2O + 2 Plastoquinone A + 4 hn <=> O2 + 2 Plastoquinol-9

Class: Energy

MetaCyc pathways covered: photosynthesis light reactions